One subsystem of EMBL GEMs Halothermothrix orenii H 168 H 168 DSM 9562, a genome-scale metabolic model of Halothermothrix orenii H 168 H 168 DSM 9562: 13 reactions and 15 genes.
The model file names no subsystems; reactions are grouped by the subsystem or pathway that their identifiers have in BiGG, VMH, KEGG or MetaCyc, so a group may be only a fragment of its pathway.

1. Alanyl aminopeptidase (cys-gly), EC 3.4.13.18
   Cys-Gly + H2O → L-Cysteine + Glycine  (cytosol)
   Genes: WP_012635626.1 or WP_012635831.1

2. Cysteine synthase  Thiosulfate, EC 2.5.1.47, 2.5.1.49, 4.2.99.8
   O-Acetyl-L-serine + Reduced thioredoxin + Thiosulfate ⇌ Acetate + L-Cysteine + H+ + Sulfite + Oxidized thioredoxin  (cytosol)
   Genes: WP_015924019.1

3. Cysteine Desulfhydrase, EC 4.4.1.8
   L-Cysteine + H2O → Hydrogen sulfide + Ammonium + Pyruvate  (cytosol)
   Genes: WP_012635745.1 or WP_015923804.1

4. Cysteine synthase, EC 2.5.1.65
   O-Acetyl-L-serine + Hydrogen sulfide → Acetate + L-Cysteine + H+  (cytosol)
   Genes: WP_015923673.1 or WP_015923824.1 or WP_015924019.1

5. Cysteine desulfurase
   L-Cysteine → L-Alanine + Sulfur  (cytosol)
   Genes: WP_012635831.1

6. Cysteine transaminase, EC 2.6.1.3
   2-Oxoglutarate + L-Cysteine ⇌ L-Glutamate + Mercaptopyruvate  (cytosol)
   Genes: WP_012636093.1

7. Cysteine synthase, EC 2.5.1.47, 2.5.1.65
   O-Acetyl-L-serine + Hydrogen sulfide → Acetate + L-Cysteine  (cytosol)
   Genes: WP_015924019.1

8. Sulfate adenyltransferase, EC 2.7.7.4
   ATP + GTP + H2O + Sulfate → Adenosine 5'-phosphosulfate + GDP + Phosphate + Diphosphate  (cytosol)
   Genes: WP_012635061.1

9. Adenylyl-sulfate kinase, EC 2.7.1.25
   Adenosine 5'-phosphosulfate + ATP → ADP + H+ + 3'-Phosphoadenylyl sulfate  (cytosol)
   Genes: WP_015923979.1 or WP_083763072.1

10. Phosphoadenylyl-sulfate reductase (thioredoxin), EC 1.8.4.8
   3'-Phosphoadenylyl sulfate + Reduced thioredoxin → 2 H+ + Adenosine 3',5'-bisphosphate + Sulfite + Oxidized thioredoxin  (cytosol)
   Genes: WP_015923531.1

11. 3',5'-bisphosphate nucleotidase, EC 3.1.3.7
   H2O + Adenosine 3',5'-bisphosphate → AMP + Phosphate  (cytosol)
   Genes: WP_012635826.1

12. Serine O-acetyltransferase, EC 2.3.1.30
   Acetyl-CoA + L-Serine ⇌ O-Acetyl-L-serine + Coenzyme A  (cytosol)
   Genes: WP_015924020.1

13. O-acetyl-L-serine sulfhydrylase, EC 2.5.1.47
   O-Acetyl-L-serine + Thiosulfate → Acetate + S-Sulfo-L-cysteine  (cytosol)
   Genes: WP_015923406.1 or WP_015924019.1

Genes: WP_015923979.1, WP_083763072.1, WP_015924019.1, WP_012635626.1, WP_012635831.1, WP_012635826.1, WP_012635745.1, WP_015923804.1, WP_015923673.1, WP_015923824.1, WP_012636093.1, WP_015923531.1, WP_012635061.1, WP_015924020.1, WP_015923406.1

Subsystem: Cysteine Metabolism